Cyanoamino acid metabolism in Arsenicicoccus cauae
Subsystem of 2663847.3 (emmamglass/ProbioticsAndWomensHealth), a genome-scale metabolic model of Arsenicicoccus cauae. It holds 5 reactions and 7 genes.
The model file names no subsystems; reactions are grouped by the subsystem or pathway that their identifiers have in BiGG, VMH, KEGG or MetaCyc, so a group may be only a fragment of its pathway.
The model names genes by KEGG entries, such as ars:ADJ73_10560. These are probably homologs, not this organism's own genes.

1. (R)-Prunasin beta-D-glucohydrolase, EC 3.2.1.118
   H2O + (R)-Prunasin <-> Mandelonitrile + ALPHA-D-GLUCOSE  (cytosol)
   Genes: ars:ADJ73_10560 or noa:BKM31_32915 or lxy:O159_27230 or now:GBF35_11770

2. amygdalin beta-glucosidase, EC 3.2.1.117
   (R)-Prunasin + ALPHA-D-GLUCOSE <-> (R)-Amygdalin + H2O  (cytosol)
   Genes: ars:ADJ73_10560 or noa:BKM31_32915 or lxy:O159_27230 or now:GBF35_11770

3. (5-Glutamyl)-peptide:amino-acid 5-glutamyltransferase, EC 2.3.2.2
   L-3-Cyanoalanine + L-Glutamate <-> gamma-Glutamyl-beta-cyanoalanine + H2O  (cytosol)
   Genes: ars:ADJ73_14545 or hpaz:K756_11830

4. alpha-Aminopropiononitrile aminohydrolase, EC 3.5.5.1
   alpha-Aminopropiononitrile + 2 H2O + H+ <-> D-Alanine + NH3  (cytosol)
   Genes: slk:SLUN_04650

5. gamma-Amino-gamma-cyanobutanoate aminohydrolase, EC 3.5.5.1
   4-Amino-4-cyanobutanoic acid + 2 H2O <-> NH3 + D-Glutamate  (cytosol)
   Genes: slk:SLUN_04650